Organism: Candidatus Protochlamydia naegleriophila KNic, genome GCF_001499655.1 (Chlamydiota); 14 of 15 orthologous groups of one pathway present.

- NuoB, NADH:ubiquinone oxidoreductase 20 kD subunit (chain B) or related Fe-S oxidoreductase (COG0377; EC 7.1.1.2): PNK_RS08710 (WP_032124077.1, 161 aa)
  a ubiquinone + NADH + 5 H(+)(in) = a ubiquinol + NAD(+) + 4 H(+)(out)
- NuoD, NADH:ubiquinone oxidoreductase 49 kD subunit (chain D) (COG0649; EC 7.1.1.2): PNK_RS08700 (WP_059061526.1, 402 aa)
  a ubiquinone + NADH + 5 H(+)(in) = a ubiquinol + NAD(+) + 4 H(+)(out)
- NuoK, NADH:ubiquinone oxidoreductase subunit 11 or 4L (chain K) (COG0713; EC 7.1.1.2): PNK_RS08665 (WP_032124085.1, 99 aa)
  a ubiquinone + NADH + 5 H(+)(in) = a ubiquinol + NAD(+) + 4 H(+)(out)
- NuoA, NADH:ubiquinone oxidoreductase subunit 3 (chain A) (COG0838; EC 7.1.1.2): PNK_RS08715 (WP_032124076.1, 118 aa)
  a ubiquinone + NADH + 5 H(+)(in) = a ubiquinol + NAD(+) + 4 H(+)(out)
- NuoJ, NADH:ubiquinone oxidoreductase subunit 6 (chain J) (COG0839; EC 7.1.1.2): PNK_RS08670 (WP_032124084.1, 169 aa)
  a ubiquinone + NADH + 5 H(+)(in) = a ubiquinol + NAD(+) + 4 H(+)(out)
- NuoC, NADH:ubiquinone oxidoreductase 27 kD subunit (chain C) (COG0852; EC 7.1.1.2): PNK_RS08705 (WP_059062405.1, 178 aa)
  a ubiquinone + NADH + 5 H(+)(in) = a ubiquinol + NAD(+) + 4 H(+)(out)
- NuoH, NADH:ubiquinone oxidoreductase subunit 1 (chain H) (COG1005; EC 7.1.1.2): PNK_RS08680 (WP_032124082.1, 325 aa)
  a ubiquinone + NADH + 5 H(+)(in) = a ubiquinol + NAD(+) + 4 H(+)(out)
- NuoN, NADH:ubiquinone oxidoreductase subunit 2 (chain N) (COG1007; EC 7.1.1.2): PNK_RS08650 (WP_059061514.1, 480 aa)
  a ubiquinone + NADH + 5 H(+)(in) = a ubiquinol + NAD(+) + 4 H(+)(out)
- NuoM, NADH:ubiquinone oxidoreductase subunit 4 (chain M) (COG1008; EC 7.1.1.2): PNK_RS08655 (WP_059061516.1, 489 aa)
  a ubiquinone + NADH + 5 H(+)(in) = a ubiquinol + NAD(+) + 4 H(+)(out)
- NuoL, Membrane H+-translocase/NADH:ubiquinone oxidoreductase subunit 5 (chain L)/Multisubunit Na+/H+ antiporter, MnhA subunit (COG1009; EC 7.1.1.2): PNK_RS08660 (WP_059061518.1, 628 aa)
  a ubiquinone + NADH + 5 H(+)(in) = a ubiquinol + NAD(+) + 4 H(+)(out)
- NuoG, NADH dehydrogenase/NADH:ubiquinone oxidoreductase 75 kD subunit (chain G) (COG1034; EC 7.1.1.2): PNK_RS08685 (WP_059061520.1, 770 aa)
  a ubiquinone + NADH + 5 H(+)(in) = a ubiquinol + NAD(+) + 4 H(+)(out)
- NuoI, Formate hydrogenlyase subunit 6/NADH:ubiquinone oxidoreductase 23 kD subunit (chain I) (COG1143; EC 7.1.1.2): PNK_RS00120 (WP_059059507.1, 614 aa), PNK_RS08675 (WP_051981679.1, 157 aa)
  a ubiquinone + NADH + 5 H(+)(in) = a ubiquinol + NAD(+) + 4 H(+)(out)
- NuoF, NADH:ubiquinone oxidoreductase, NADH-binding 51 kD subunit (chain F) (COG1894; EC 7.1.1.2): PNK_RS08690 (WP_059061522.1, 432 aa)
  a ubiquinone + NADH + 5 H(+)(in) = a ubiquinol + NAD(+) + 4 H(+)(out)
- NuoE, NADH:ubiquinone oxidoreductase 24 kD subunit (chain E) (COG1905; EC 7.1.1.2): PNK_RS08695 (WP_059061524.1, 171 aa)
  a ubiquinone + NADH + 5 H(+)(in) = a ubiquinol + NAD(+) + 4 H(+)(out)
Not found in this genome: NDUFA12 (COG3761)

Pathway or system: NADH dehydrogenase.
